Transport, Inner Membrane in Buttiauxella ferragutiae ATCC 51602 (part 1 of 2)
Subsystem of EMBL GEMs Buttiauxella ferragutiae ATCC 51602, a genome-scale metabolic model of Buttiauxella ferragutiae ATCC 51602. It holds 297 reactions and 268 genes.
The model file names no subsystems; reactions are grouped by the subsystem or pathway that their identifiers have in BiGG, VMH, KEGG or MetaCyc, so a group may be only a fragment of its pathway.

reaction | equation | compartment | EC | gene rule | PMID
12DGR161tipp: 1,2 diacylglycerol transport via flipping (periplasm to cytoplasm, n-C16:1) | 1,2-Diacyl-sn-glycerol (dihexadec-9-enoyl, n-C16:1) [periplasm] -> 1,2-Diacyl-sn-glycerol (dihexadec-9-enoyl, n-C16:1) [cytosol] | several | - | - | -
12DGR181tipp: 1,2 diacylglycerol transport via flipping (periplasm to cytoplasm, n-C18:1) | 1,2-Diacyl-sn-glycerol (dioctadec-11-enoyl, n-C18:1) [periplasm] -> 1,2-Diacyl-sn-glycerol (dioctadec-11-enoyl, n-C18:1) [cytosol] | several | - | - | -
12PPDRtpp: (R)-Propane-1,2-diol facilitated transport (periplasm) | (R)-Propane-1,2-diol [periplasm] <-> (R)-Propane-1,2-diol [cytosol] | several | - | - | -
12PPDStpp: (S)-Propane-1,2-diol facilitated transport (periplasm) | (S)-Propane-1,2-diol [periplasm] <-> (S)-Propane-1,2-diol [cytosol] | several | - | WP_064546882.1 | -
14GLUCANabcpp: 1,4-alpha-D-glucan transport via ABC system (periplasm) | ATP [cytosol] + H2O [cytosol] + 1,4-alpha-D-glucan [periplasm] -> 1,4-alpha-D-glucan [cytosol] + ADP [cytosol] + H+ [cytosol] + Phosphate [cytosol] | several | - | WP_034492378.1 and WP_064541259.1 and WP_064541261.1 and WP_064541264.1 | -
23DAPPAt2pp: 2,3-diaminopropionate transport in via proton symport | 2,3-diaminopropionate [periplasm] + H+ [periplasm] -> 2,3-diaminopropionate [cytosol] + H+ [cytosol] | several | - | - | -
2AGPA120tipp: 2-Acyl-sn-glycero-3-phosphatidate (n-C12:0) transporter via facilitated diffusion (periplasm) | 2-dodecanoyl-sn-glycerol 3-phosphate [periplasm] -> 2-dodecanoyl-sn-glycerol 3-phosphate [cytosol] | several | - | WP_064543772.1 | -
2AGPA140tipp: 2-Acyl-sn-glycero-3-phosphatidate (n-C14:0) transporter via facilitated diffusion (periplasm) | 2-tetradecanoyl-sn-glycerol 3-phosphate [periplasm] -> 2-tetradecanoyl-sn-glycerol 3-phosphate [cytosol] | several | - | WP_064543772.1 | -
2AGPA141tipp: 2-Acyl-sn-glycero-3-phosphatidate (n-C14:1) transporter via facilitated diffusion (periplasm) | 2-tetradec-7-enoyl-sn-glycerol 3-phosphate [periplasm] -> 2-tetradec-7-enoyl-sn-glycerol 3-phosphate [cytosol] | several | - | WP_064543772.1 | -
2AGPA160tipp: 2-Acyl-sn-glycero-3-phosphatidate (n-C16:0) transporter via facilitated diffusion (periplasm) | 2-hexadecanoyl-sn-glycerol 3-phosphate [periplasm] -> 2-hexadecanoyl-sn-glycerol 3-phosphate [cytosol] | several | - | WP_064543772.1 | -
2AGPA161tipp: 2-Acyl-sn-glycero-3-phosphatidate (n-C16:1) transporter via facilitated diffusion (periplasm) | 2-hexadec-9-enoyl-sn-glycerol 3-phosphate [periplasm] -> 2-hexadec-9-enoyl-sn-glycerol 3-phosphate [cytosol] | several | - | WP_064543772.1 | -
2AGPA180tipp: 2-Acyl-sn-glycero-3-phosphatidate (n-C18:0) transporter via facilitated diffusion (periplasm) | 2-octadecanoyl-sn-glycerol 3-phosphate [periplasm] -> 2-octadecanoyl-sn-glycerol 3-phosphate [cytosol] | several | - | WP_064543772.1 | -
2AGPA181tipp: 2-Acyl-sn-glycero-3-phosphatidate (n-C18:1) transporter via facilitated diffusion (periplasm) | 2-octadec-11-enoyl-sn-glycerol 3-phosphate [periplasm] -> 2-octadec-11-enoyl-sn-glycerol 3-phosphate [cytosol] | several | - | WP_064543772.1 | -
2AGPE120tipp: 2-Acyl-sn-glycero-3-phosphoethanolamine (n-C12:0) transporter via facilitated diffusion (periplasm) | 2-Acyl-sn-glycero-3-phosphoethanolamine (n-C12:0) [periplasm] -> 2-Acyl-sn-glycero-3-phosphoethanolamine (n-C12:0) [cytosol] | several | - | WP_064543772.1 | -
2AGPE140tipp: 2-Acyl-sn-glycero-3-phosphoethanolamine (n-C14:0) transporter via facilitated diffusion (periplasm) | 2-Acyl-sn-glycero-3-phosphoethanolamine (n-C14:0) [periplasm] -> 2-Acyl-sn-glycero-3-phosphoethanolamine (n-C14:0) [cytosol] | several | - | WP_064543772.1 | -
2AGPE141tipp: 2-Acyl-sn-glycero-3-phosphoethanolamine (n-C14:1) transporter via facilitated diffusion (periplasm) | 2-Acyl-sn-glycero-3-phosphoethanolamine (n-C14:1) [periplasm] -> 2-Acyl-sn-glycero-3-phosphoethanolamine (n-C14:1) [cytosol] | several | - | WP_064543772.1 | -
2AGPE160tipp: 2-Acyl-sn-glycero-3-phosphoethanolamine (n-C16:0) transporter via facilitated diffusion (periplasm) | 2-Acyl-sn-glycero-3-phosphoethanolamine (n-C16:0) [periplasm] -> 2-Acyl-sn-glycero-3-phosphoethanolamine (n-C16:0) [cytosol] | several | - | WP_064543772.1 | -
2AGPE161tipp: 2-Acyl-sn-glycero-3-phosphoethanolamine (n-C16:1) transporter via facilitated diffusion (periplasm) | 2-Acyl-sn-glycero-3-phosphoethanolamine (n-C16:1) [periplasm] -> 2-Acyl-sn-glycero-3-phosphoethanolamine (n-C16:1) [cytosol] | several | - | WP_064543772.1 | -
2AGPE180tipp: 2-Acyl-sn-glycero-3-phosphoethanolamine (n-C18:0) transporter via facilitated diffusion (periplasm) | 2-Acyl-sn-glycero-3-phosphoethanolamine (n-C18:0) [periplasm] -> 2-Acyl-sn-glycero-3-phosphoethanolamine (n-C18:0) [cytosol] | several | - | WP_064543772.1 | -
2AGPE181tipp: 2-Acyl-sn-glycero-3-phosphoethanolamine (n-C18:1) transporter via facilitated diffusion (periplasm) | 2-Acyl-sn-glycero-3-phosphoethanolamine (n-C18:1) [periplasm] -> 2-Acyl-sn-glycero-3-phosphoethanolamine (n-C18:1) [cytosol] | several | - | WP_064543772.1 | -
2AGPG120tipp: 2-Acyl-sn-glycero-3-phosphoglycerol (n-C12:0) transporter via facilitated diffusion (periplasm) | 2-Acyl-sn-glycero-3-phosphoglycerol (n-C12:0) [periplasm] -> 2-Acyl-sn-glycero-3-phosphoglycerol (n-C12:0) [cytosol] | several | - | WP_064543772.1 | -
2AGPG140tipp: 2-Acyl-sn-glycero-3-phosphoglycerol (n-C14:0) transporter via facilitated diffusion (periplasm) | 2-Acyl-sn-glycero-3-phosphoglycerol (n-C14:0) [periplasm] -> 2-Acyl-sn-glycero-3-phosphoglycerol (n-C14:0) [cytosol] | several | - | WP_064543772.1 | -
2AGPG141tipp: 2-Acyl-sn-glycero-3-phosphoglycerol (n-C14:1) transporter via facilitated diffusion (periplasm) | 2-Acyl-sn-glycero-3-phosphoglycerol (n-C14:1) [periplasm] -> 2-Acyl-sn-glycero-3-phosphoglycerol (n-C14:1) [cytosol] | several | - | WP_064543772.1 | -
2AGPG160tipp: 2-Acyl-sn-glycero-3-phosphoglycerol (n-C16:0) transporter via facilitated diffusion (periplasm) | 2-Acyl-sn-glycero-3-phosphoglycerol (n-C16:0) [periplasm] -> 2-Acyl-sn-glycero-3-phosphoglycerol (n-C16:0) [cytosol] | several | - | WP_064543772.1 | -
2AGPG161tipp: 2-Acyl-sn-glycero-3-phosphoglycerol (n-C16:1) transporter via facilitated diffusion (periplasm) | 2-Acyl-sn-glycero-3-phosphoglycerol (n-C16:1) [periplasm] -> 2-Acyl-sn-glycero-3-phosphoglycerol (n-C16:1) [cytosol] | several | - | WP_064543772.1 | -
2AGPG180tipp: 2-Acyl-sn-glycero-3-phosphoglycerol (n-C18:0) transporter via facilitated diffusion (periplasm) | 2-Acyl-sn-glycero-3-phosphoglycerol (n-C18:0) [periplasm] -> 2-Acyl-sn-glycero-3-phosphoglycerol (n-C18:0) [cytosol] | several | - | WP_064543772.1 | -
2AGPG181tipp: 2-Acyl-sn-glycero-3-phosphoglycerol (n-C18:1) transporter via facilitated diffusion (periplasm) | 2-Acyl-sn-glycero-3-phosphoglycerol (n-C18:1) [periplasm] -> 2-Acyl-sn-glycero-3-phosphoglycerol (n-C18:1) [cytosol] | several | - | WP_064543772.1 | -
2DHGLCNkt_tpp: 2DHGLCNkt tpp | H+ [periplasm] + 2-Dehydro-D-gluconate [periplasm] -> H+ [cytosol] + 2-Dehydro-D-gluconate [cytosol] | several | - | WP_064542507.1 | -
2PGt6pp: D Glycerate 2 phosphate phosphate antiporter periplasm | Phosphate [cytosol] + D-Glycerate 2-phosphate [periplasm] -> D-Glycerate 2-phosphate [cytosol] + Phosphate [periplasm] | several | - | - | -
3HPPtpp: 3-hydroxypropionate transport via proton symport (periplasm) | 3-Hydroxypropanoate [cytosol] + H+ [cytosol] -> 3-Hydroxypropanoate [periplasm] + H+ [periplasm] | several | - | - | -
4HBALDt2pp: 4-hydroxybenzoaldehyde transport in via proton symport  (periplasm) | H+ [periplasm] + 4-Hydroxybenzaldehyde [periplasm] -> H+ [cytosol] + 4-Hydroxybenzaldehyde [cytosol] | several | - | - | -
4HOXPACt2pp: 4 hydroxyphenylacetate transport in via proton symport periplasm | H+ [periplasm] + 4-Hydroxyphenylacetate [periplasm] -> H+ [cytosol] + 4-Hydroxyphenylacetate [cytosol] | several | - | WP_064545144.1 or WP_064547202.1 or WP_083963261.1 | -
4HTHRtrpp: 4-hydroxy-L-threonine transport | H+ [periplasm] + 4-Hydroxy-L-threonine [periplasm] <-> 4-Hydroxy-L-threonine [cytosol] + H+ [cytosol] | several | - | WP_064543604.1 | -
ACACt2pp: Acetoacetate transport via proton symport  (periplasm) | Acetoacetate [periplasm] + H+ [periplasm] <-> Acetoacetate [cytosol] + H+ [cytosol] | several | - | WP_064548575.1 | -
ACALDtpp: Acetaldehyde reversible transport (periplasm) | Acetaldehyde [periplasm] <-> Acetaldehyde [cytosol] | several | - | none (spontaneous) | -
ACGAptspp: N-Acetyl-D-glucosamine transport via PEP:Pyr PTS  (periplasm) | Phosphoenolpyruvate [cytosol] + N-Acetyl-D-glucosamine [periplasm] -> N-Acetyl-D-glucosamine 6-phosphate [cytosol] + Pyruvate [cytosol] | several | - | (WP_034459025.1 and WP_074388595.1) or (WP_034459025.1 and WP_034459029.1 and WP_064547802.1) or (WP_034459025.1 and WP_034459029.1 and WP_064544588.1 and WP_064547802.1) | -
ACMANAptspp: N-acetyl-D-mannosamine transport via PTS  (periplasm) | Phosphoenolpyruvate [cytosol] + N-Acetyl-D-mannosamine [periplasm] -> N-Acetyl-D-mannosamine 6-phosphate [cytosol] + Pyruvate [cytosol] | several | - | (WP_034459025.1 and WP_064543414.1 and WP_064546086.1 and WP_064546088.1) or (WP_034459025.1 and WP_064544588.1 and WP_064546086.1 and WP_064546088.1 and WP_064546090.1) | -
ACNAMt2pp: N-acetylneuraminate proton symport (periplasm) | N-Acetylneuraminate [periplasm] + H+ [periplasm] -> N-Acetylneuraminate [cytosol] + H+ [cytosol] | several | - | WP_064543082.1 | -
ACSERtpp: O-Acetyl-L-serine export via facilitated transport | O-Acetyl-L-serine [cytosol] -> O-Acetyl-L-serine [periplasm] | several | - | WP_064542926.1 or WP_064546816.1 or WP_064547086.1 | -
ACt2rpp: Acetate reversible transport via proton symport (periplasm) | Acetate [periplasm] + H+ [periplasm] <-> Acetate [cytosol] + H+ [cytosol] | several | - | WP_064545391.1 | -
ACt4pp: Na+/Acetate symport (periplasm) | Acetate [periplasm] + Sodium [periplasm] <-> Acetate [cytosol] + Sodium [cytosol] | several | - | WP_064541152.1 | -
ADEt2rpp: Adenine transport via proton symport (reversible) (periplasm) | Adenine [periplasm] + H+ [periplasm] <-> Adenine [cytosol] + H+ [cytosol] | several | - | WP_064541185.1 or WP_064541852.1 or WP_064542024.1 | -
ADNt2pp: Adenosine transport in via proton symport (periplasm) | Adenosine [periplasm] + H+ [periplasm] <-> Adenosine [cytosol] + H+ [cytosol] | several | - | WP_064539974.1 or WP_064544614.1 or WP_064548337.1 | -
AKGt2rpp: 2-oxoglutarate reversible transport via symport (periplasm) | 2-Oxoglutarate [periplasm] + H+ [periplasm] <-> 2-Oxoglutarate [cytosol] + H+ [cytosol] | several | - | WP_064544332.1 | -
ALAabcpp: L-alanine transport via ABC system (periplasm) | ATP [cytosol] + H2O [cytosol] + L-Alanine [periplasm] -> ADP [cytosol] + L-Alanine [cytosol] + H+ [cytosol] + Phosphate [cytosol] | several | - | WP_064542333.1 and WP_064542342.1 and WP_064542345.1 and WP_064542348.1 and WP_064542553.1 | -
ALAALAabcpp: D-alanyl-D-alanine (DalaDala) transport via ABC system (periplasm) | ATP [cytosol] + H2O [cytosol] + D-Alanyl-D-alanine [periplasm] -> ADP [cytosol] + D-Alanyl-D-alanine [cytosol] + H+ [cytosol] + Phosphate [cytosol] | several | - | WP_064514762.1 and WP_064542157.1 and WP_064542160.1 and WP_064542163.1 and WP_064542167.1 | -
ALAt2pp: L-alanine transport in via proton symport (periplasm) | L-Alanine [periplasm] + H+ [periplasm] -> L-Alanine [cytosol] + H+ [cytosol] | several | - | WP_064540688.1 | -
ALAt4pp: L-alanine transport in via sodium symport (periplasm) | L-Alanine [periplasm] + Sodium [periplasm] -> L-Alanine [cytosol] + Sodium [cytosol] | several | - | WP_064543394.1 | -
ALLTNt2rpp: Allantoin transport in via proton symport (periplasm) | Allantoin [periplasm] + H+ [periplasm] <-> Allantoin [cytosol] + H+ [cytosol] | several | - | WP_064549321.1 | -
ARBTptspp: Arbutin transport via PEP:Pyr PTS (periplasm) | Phosphoenolpyruvate [cytosol] + Arbutin [periplasm] -> Arbutin 6-phosphate [cytosol] + Pyruvate [cytosol] | several | - | (WP_034459025.1 and WP_064543293.1 and WP_064544588.1) or (WP_034459025.1 and WP_064543294.1 and WP_064544588.1) or (WP_034459025.1 and WP_064544588.1 and WP_064548453.1) | -
ASCBptspp: L-ascorbate transport via PEP:Pyr PTS (periplasm) | Phosphoenolpyruvate [cytosol] + L-Ascorbate [periplasm] -> L-ascorbate-6-phosphate [cytosol] + Pyruvate [cytosol] | several | - | WP_034459025.1 and WP_064514855.1 and WP_064540709.1 and WP_064540712.1 and WP_064544588.1 | -
ASNt2rpp: L-asparagine reversible transport via proton symport (periplasm) | L-Asparagine [periplasm] + H+ [periplasm] <-> L-Asparagine [cytosol] + H+ [cytosol] | several | - | WP_064547296.1 | -
ASO3t8pp: Arsenite efflux via ATP hydrolysis (periplasm) | Arsenite [cytosol] + ATP [cytosol] + H2O [cytosol] -> ADP [cytosol] + H+ [cytosol] + Phosphate [cytosol] + Arsenite [periplasm] | several | 3.6.3.16 | WP_064546765.1 | -
ASO4rt2rpp: Arsenate reversible transport via symport (periplasm) | H+ [periplasm] + Arsenate [periplasm] <-> Arsenate [cytosol] + H+ [cytosol] | several | - | - | -
ASPabcpp: L-aspartate transport via ABC system (periplasm) | ATP [cytosol] + H2O [cytosol] + L-Aspartate [periplasm] -> ADP [cytosol] + L-Aspartate [cytosol] + H+ [cytosol] + Phosphate [cytosol] | several | 3.6.3.21 | (WP_064514184.1 and WP_064543009.1 and WP_064543011.1 and WP_064543014.1) or (WP_064543702.1 and WP_064548679.1 and WP_064548680.1 and WP_064548682.1) or (WP_064548677.1 and WP_064548679.1 and WP_064548680.1 and WP_064548682.1) | -
ASPt2_2pp: Aspartate transport via proton symport (2 H) (periplasm) | L-Aspartate [periplasm] + 2 H+ [periplasm] -> L-Aspartate [cytosol] + 2 H+ [cytosol] | several | - | WP_064542210.1 or WP_064545391.1 | -
ASPt2_3pp: L-asparate transport via proton symport (3 H) (periplasm) | L-Aspartate [periplasm] + 3 H+ [periplasm] -> L-Aspartate [cytosol] + 3 H+ [cytosol] | several | - | WP_064540830.1 or WP_064545758.1 | -
ASPt2pp: L-aspartate transport in via proton symport (periplasm) | L-Aspartate [periplasm] + H+ [periplasm] -> L-Aspartate [cytosol] + H+ [cytosol] | several | - | WP_064544037.1 or WP_064545816.1 | -
BALAt2pp: Beta-alanine transport in via proton symport (periplasm) | Beta-Alanine [periplasm] + H+ [periplasm] -> Beta-Alanine [cytosol] + H+ [cytosol] | several | - | WP_064540688.1 | -
BUTSO3abcpp: Butanesulfonate transport via ABC system (periplasm) | ATP [cytosol] + H2O [cytosol] + Butanesulfonate [periplasm] -> ADP [cytosol] + Butanesulfonate [cytosol] + H+ [cytosol] + Phosphate [cytosol] | several | - | (WP_064540292.1 and WP_064540295.1 and WP_064540298.1) or (WP_064546775.1 and WP_064548182.1 and WP_064548186.1) or (WP_064548182.1 and WP_064548186.1 and WP_064548187.1) | -
BUTt2rpp: Butyrate transport via proton symport, reversible (periplasm) | Butyrate (n-C4:0) [periplasm] + H+ [periplasm] <-> Butyrate (n-C4:0) [cytosol] + H+ [cytosol] | several | - | WP_064548575.1 | -
BZt1pp: Benzoate transport in via proton symport (periplasm) | H+ [periplasm] + Benzoate [periplasm] -> H+ [cytosol] + Benzoate [cytosol] | several | - | WP_064545391.1 | -
CELBpts: Cellobiose transport via PEPPyr PTS | Phosphoenolpyruvate [cytosol] + Cellobiose [extracellular space] -> Pyruvate [cytosol] + 6pgg c [cytosol] | several | - | WP_064543100.1 and WP_064543797.1 and WP_064548390.1 | -
CGLYabcpp: L-Cysteinylglycine (Cys-Gly) transport via ABC system (periplasm) | ATP [cytosol] + H2O [cytosol] + Cys-Gly [periplasm] -> ADP [cytosol] + Cys-Gly [cytosol] + H+ [cytosol] + Phosphate [cytosol] | several | - | WP_064514762.1 and WP_064542157.1 and WP_064542160.1 and WP_064542163.1 and WP_064542167.1 | -
CHLabcpp: Choline transport via ABC system (periplasm) | ATP [cytosol] + H2O [cytosol] + Choline [periplasm] -> ADP [cytosol] + Choline [cytosol] + H+ [cytosol] + Phosphate [cytosol] | several | - | (WP_064547258.1 and WP_064547260.1 and WP_064547264.1) or (WP_064547260.1 and WP_064547263.1 and WP_064547264.1) or (WP_064548406.1 and WP_064548408.1 and WP_064548410.1 and WP_064548412.1) | -
CHLt2pp: Choline transport via proton symport (periplasm) | Choline [periplasm] + H+ [periplasm] -> Choline [cytosol] + H+ [cytosol] | several | - | WP_064548841.1 | -
CHTBSptspp: Chitobiose transport via PEP:Pyr PTS (periplasm) | Phosphoenolpyruvate [cytosol] + N,N'-diacetylchitobiose [periplasm] -> Diacetylchitobiose-6-phosphate [cytosol] + Pyruvate [cytosol] | several | - | WP_064544588.1 | -
CITt_kt: CITt kt | Citrate [periplasm] + H+ [periplasm] -> Citrate [cytosol] + H+ [cytosol] | several | - | WP_064543299.1 | -
CO2tpp: CO2 transporter via diffusion (periplasm) | CO2 [periplasm] <-> CO2 [cytosol] | several | - | none (spontaneous) | -
CRNabcpp: L-carnitine transport via ABC system (periplasm) | ATP [cytosol] + H2O [cytosol] + L-Carnitine [periplasm] -> ADP [cytosol] + L-Carnitine [cytosol] + H+ [cytosol] + Phosphate [cytosol] | several | - | (WP_064543987.1 and WP_064543989.1 and WP_064543991.1) or (WP_064547258.1 and WP_064547260.1 and WP_064547264.1) or (WP_064547260.1 and WP_064547263.1 and WP_064547264.1) | -
CRNt2rpp: L-carnitine outward transport (H+ antiport) | L-Carnitine [periplasm] + H+ [periplasm] <-> L-Carnitine [cytosol] + H+ [cytosol] | several | - | WP_064543287.1 or WP_064543560.1 | -
CRNDabcpp: D-carnitine transport via ABC system (periplasm) | ATP [cytosol] + H2O [cytosol] + D-Carnitine [periplasm] -> ADP [cytosol] + D-Carnitine [cytosol] + H+ [cytosol] + Phosphate [cytosol] | several | - | WP_064543987.1 and WP_064543989.1 and WP_064543991.1 | -
CRNDt2rpp: D-carnitine outward transport (H+ antiport) | D-Carnitine [periplasm] + H+ [periplasm] <-> D-Carnitine [cytosol] + H+ [cytosol] | several | - | WP_064543287.1 or WP_064543560.1 | -
CTBTabcpp: Crotonobetaine transport via ABC system (periplasm) | ATP [cytosol] + H2O [cytosol] + Crotonobetaine [periplasm] -> ADP [cytosol] + Crotonobetaine [cytosol] + H+ [cytosol] + Phosphate [cytosol] | several | - | WP_064543987.1 and WP_064543989.1 and WP_064543991.1 | -
CTBTt2rpp: Cronobetaine outward transport (H+ antiport) | Crotonobetaine [periplasm] + H+ [periplasm] <-> Crotonobetaine [cytosol] + H+ [cytosol] | several | - | WP_064543287.1 or WP_064543560.1 | -
CYNTt2pp: Cyanate transport via proton symport (periplasm) | Cyanate [periplasm] + H+ [periplasm] -> Cyanate [cytosol] + H+ [cytosol] | several | - | WP_064547663.1 | -
CYSDabcpp: D-cysteine uptake via ABC system (periplasm) | ATP [cytosol] + H2O [cytosol] + D-Cysteine [periplasm] -> ADP [cytosol] + D-Cysteine [cytosol] + H+ [cytosol] + Phosphate [cytosol] | several | - | - | -
CYTDt2pp: Cytidine transport in via proton symport (periplasm) | Cytidine [periplasm] + H+ [periplasm] <-> Cytidine [cytosol] + H+ [cytosol] | several | - | WP_064539974.1 or WP_064544614.1 or WP_064548337.1 | -
DADNt2pp: Deoxyadenosine transport in via proton symport (periplasm) | Deoxyadenosine [periplasm] + H+ [periplasm] -> Deoxyadenosine [cytosol] + H+ [cytosol] | several | - | WP_064539974.1 or WP_064544614.1 | -
DALAt2pp: D-alanine transport in via proton symport (periplasm) | D-Alanine [periplasm] + H+ [periplasm] -> D-Alanine [cytosol] + H+ [cytosol] | several | - | WP_064540688.1 | -
DCYTt2pp: Deoxycytidine transport in via proton symport (periplasm) | Deoxycytidine [periplasm] + H+ [periplasm] -> Deoxycytidine [cytosol] + H+ [cytosol] | several | - | WP_064539974.1 or WP_064544614.1 | -
DDGLCNt2rpp: 2-dehydro-3-deoxy-D-gluconate transport via proton symport, reversible (periplasm) | 2-Dehydro-3-deoxy-D-gluconate [periplasm] + H+ [periplasm] <-> 2-Dehydro-3-deoxy-D-gluconate [cytosol] + H+ [cytosol] | several | - | WP_064543839.1 | -
DGSNt2pp: Deoxyguanosine transport in via proton symport (periplasm) | Deoxyguanosine [periplasm] + H+ [periplasm] -> Deoxyguanosine [cytosol] + H+ [cytosol] | several | - | WP_064539974.1 | -
DHAtpp: Dihydroxyacetone transport via facilitated diffusion (periplasm) | Dihydroxyacetone [periplasm] <-> Dihydroxyacetone [cytosol] | several | - | - | -
DINSt2pp: Deoxyinosine transport in via proton symport (periplasm) | Deoxyinosine [periplasm] + H+ [periplasm] -> Deoxyinosine [cytosol] + H+ [cytosol] | several | - | WP_064539974.1 | -
D_LACt2pp: D-lactate transport via proton symport (periplasm) | H+ [periplasm] + D-Lactate [periplasm] <-> H+ [cytosol] + D-Lactate [cytosol] | several | - | WP_064548880.1 | -
DRIBtpp: Deoxy D ribose transport via proton symport periplasm | H+ [periplasm] + Deoxyribose [periplasm] <-> H+ [cytosol] + Deoxyribose [cytosol] | several | - | - | -
DSERt2pp: D-serine transport in via proton symport (periplasm) | H+ [periplasm] + D-Serine [periplasm] -> H+ [cytosol] + D-Serine [cytosol] | several | - | WP_064540688.1 | -
DURIt2pp: Deoxyuridine transport in via proton symport (periplasm) | Deoxyuridine [periplasm] + H+ [periplasm] -> Deoxyuridine [cytosol] + H+ [cytosol] | several | - | WP_064539974.1 or WP_064544614.1 | -
DXYLUDtpp: 1-deoxy-d-xyluose transport | H+ [periplasm] + 1-deoxy-D-xylulose [periplasm] -> 1-deoxy-D-xylulose [cytosol] + H+ [cytosol] | several | - | - | -
ETHSO3abcpp: Ethanesulfonate transport via ABC system (periplasm) | ATP [cytosol] + H2O [cytosol] + Ethanesulfonate [periplasm] -> ADP [cytosol] + Ethanesulfonate [cytosol] + H+ [cytosol] + Phosphate [cytosol] | several | - | (WP_064546775.1 and WP_064548182.1 and WP_064548186.1) or (WP_064548182.1 and WP_064548186.1 and WP_064548187.1) | -
ETOHtrpp: Ethanol reversible transport via diffusion (periplasm) | Ethanol [periplasm] <-> Ethanol [cytosol] | several | - | none (spontaneous) | -
F6Pt6_2pp: Fructose-6-phosphate transport via phosphate antiport (periplasm) | 2 Phosphate [cytosol] + D-Fructose 6-phosphate [periplasm] -> D-Fructose 6-phosphate [cytosol] + 2 Phosphate [periplasm] | several | - | WP_064543227.1 | -
FALDtpp: Formaldehyde transport via diffusion (periplasm) | Formaldehyde [periplasm] <-> Formaldehyde [cytosol] | several | - | none (spontaneous) | -
FE2Gabcpp: Iron (II) transport via ABC system (GTP) (periplasm) | GTP [cytosol] + H2O [cytosol] + Fe2+ [periplasm] -> Fe2+ [cytosol] + GDP [cytosol] + H+ [cytosol] + Phosphate [cytosol] | several | - | WP_064547413.1 | -
FE3Gabcpp: Iron (III) transport via ABC system (GTP) (periplasm) | GTP [cytosol] + H2O [cytosol] + Fe3+ [periplasm] -> Fe3+ [cytosol] + GDP [cytosol] + H+ [cytosol] + Phosphate [cytosol] | several | - | WP_064547413.1 | -
FEENTER2tpp: Enterochelin transport2 via ABC system periplasm | ATP [cytosol] + Enterochelin [cytosol] + H2O [cytosol] -> ADP [cytosol] + H+ [cytosol] + Phosphate [cytosol] + Enterochelin [periplasm] | several | - | WP_064543687.1 | -
FEENTERtpp: Enterochelin transport (secretion) | Enterochelin [cytosol] + H+ [periplasm] -> H+ [cytosol] + Enterochelin [periplasm] | several | - | WP_064548918.1 | -
FOAMtrpp: Formamide transport | Formamide [cytosol] <-> Formamide [periplasm] | several | - | - | -
FRUpts2pp: Fructose transport via PEP:Pyr PTS (f6p generating) (periplasm) | Phosphoenolpyruvate [cytosol] + D-Fructose [periplasm] -> D-Fructose 6-phosphate [cytosol] + Pyruvate [cytosol] | several | - | (WP_034459025.1 and WP_064543414.1 and WP_064546086.1 and WP_064546088.1) or (WP_034459025.1 and WP_064544588.1 and WP_064546086.1 and WP_064546088.1 and WP_064546090.1) | -
FRUptspp: D-fructose transport via PEP:Pyr PTS (periplasm) | Phosphoenolpyruvate [cytosol] + D-Fructose [periplasm] -> D-Fructose 1-phosphate [cytosol] + Pyruvate [cytosol] | several | - | (WP_034459025.1 and WP_064540138.1 and WP_064544982.1) or (WP_034459025.1 and WP_064544588.1 and WP_064544982.1 and WP_064544986.1) | -
FUCtpp: L-fucose transport via proton symport (periplasm) | L-Fucose [periplasm] + H+ [periplasm] <-> L-Fucose [cytosol] + H+ [cytosol] | several | - | - | -
FUMt2_2pp: Fumarate transport via proton symport (2 H) (periplasm) | Fumarate [periplasm] + 2 H+ [periplasm] -> Fumarate [cytosol] + 2 H+ [cytosol] | several | - | WP_064542210.1 or WP_064545391.1 | -
SUCFUMtpp: Succinate:fumarate antiporter (periplasm) | Succinate [cytosol] + Fumarate [periplasm] <-> Fumarate [cytosol] + Succinate [periplasm] | several | - | WP_064540830.1 or WP_064545758.1 or WP_064548739.1 | -
SUCCt2_2pp: Succinate transport via proton symport (2 H) (periplasm) | 2 H+ [periplasm] + Succinate [periplasm] -> 2 H+ [cytosol] + Succinate [cytosol] | several | - | WP_064542210.1 or WP_064545391.1 | -
CITt7pp: Citrate transport via succinate antiport (periplasm) | Succinate [cytosol] + Citrate [periplasm] -> Citrate [cytosol] + Succinate [periplasm] | several | - | WP_064548756.1 | -
SUCCt2_3pp: Succintate transport via proton symport (3 H) (periplasm) | 3 H+ [periplasm] + Succinate [periplasm] -> 3 H+ [cytosol] + Succinate [cytosol] | several | - | WP_064540830.1 or WP_064545758.1 | -
TARTRt7pp: Tartrate/succinate antiporter (periplasm) | Succinate [cytosol] + L-tartrate [periplasm] <-> L-tartrate [cytosol] + Succinate [periplasm] | several | - | - | -
FUMt2_3pp: Fumarate transport via proton symport (3 H) (periplasm) | Fumarate [periplasm] + 3 H+ [periplasm] -> Fumarate [cytosol] + 3 H+ [cytosol] | several | - | WP_064540830.1 or WP_064545758.1 or WP_064548739.1 | -
G3PCabcpp: Sn-glycerol-3-phosphocholine transport via ABC system (periplasm) | ATP [cytosol] + H2O [cytosol] + Sn-Glycero-3-phosphocholine [periplasm] -> ADP [cytosol] + Sn-Glycero-3-phosphocholine [cytosol] + H+ [cytosol] + Phosphate [cytosol] | several | - | (WP_064542351.1 and WP_064542353.1 and WP_064542356.1 and WP_064542359.1) or (WP_064542351.1 and WP_064542353.1 and WP_064542356.1 and WP_064545772.1) | -
G3PEabcpp: Sn-glycerol-3-phosphoethanolamine transport via ABC system (periplasm) | ATP [cytosol] + H2O [cytosol] + Sn-Glycero-3-phosphoethanolamine [periplasm] -> ADP [cytosol] + Sn-Glycero-3-phosphoethanolamine [cytosol] + H+ [cytosol] + Phosphate [cytosol] | several | - | (WP_064542351.1 and WP_064542353.1 and WP_064542356.1 and WP_064542359.1) or (WP_064542351.1 and WP_064542353.1 and WP_064542356.1 and WP_064545772.1) | -
G3PGabcpp: Sn-glycerol-3-phosphoglycerol transport via ABC system (periplasm) | ATP [cytosol] + H2O [cytosol] + Glycerophosphoglycerol [periplasm] -> ADP [cytosol] + Glycerophosphoglycerol [cytosol] + H+ [cytosol] + Phosphate [cytosol] | several | - | (WP_064542351.1 and WP_064542353.1 and WP_064542356.1 and WP_064542359.1) or (WP_064542351.1 and WP_064542353.1 and WP_064542356.1 and WP_064545772.1) | -
G3PIabcpp: Sn-glycerol-3-phosphoethanolamine transport via ABC system (periplasm) | ATP [cytosol] + H2O [cytosol] + Sn-Glycero-3-phospho-1-inositol [periplasm] -> ADP [cytosol] + Sn-Glycero-3-phospho-1-inositol [cytosol] + H+ [cytosol] + Phosphate [cytosol] | several | - | (WP_064542351.1 and WP_064542353.1 and WP_064542356.1 and WP_064542359.1) or (WP_064542351.1 and WP_064542353.1 and WP_064542356.1 and WP_064545772.1) | -
G3PSabcpp: Sn-glycerol-3-phosphoserine transport via ABC system (periplasm) | ATP [cytosol] + H2O [cytosol] + Glycerophosphoserine [periplasm] -> ADP [cytosol] + Glycerophosphoserine [cytosol] + H+ [cytosol] + Phosphate [cytosol] | several | - | (WP_064542351.1 and WP_064542353.1 and WP_064542356.1 and WP_064542359.1) or (WP_064542351.1 and WP_064542353.1 and WP_064542356.1 and WP_064545772.1) | -
G6Pt6_2pp: Glucose-6-phosphate transport via phosphate antiport (periplasm) | 2 Phosphate [cytosol] + D-Glucose 6-phosphate [periplasm] -> D-Glucose 6-phosphate [cytosol] + 2 Phosphate [periplasm] | several | - | WP_064543227.1 | -
GALabcpp: D-galactose transport via ABC system (periplasm) | ATP [cytosol] + H2O [cytosol] + D-Galactose [periplasm] -> ADP [cytosol] + D-Galactose [cytosol] + H+ [cytosol] + Phosphate [cytosol] | several | 3.6.3.17 | (WP_064545006.1 and WP_064545008.1 and WP_064545011.1) or (WP_064540577.1 and WP_064540580.1 and WP_064540582.1 and WP_064540585.1) | -
GALCTNt2pp: D-galactonate transport via proton symport (periplasm) | D-Galactonate [periplasm] + H+ [periplasm] -> D-Galactonate [cytosol] + H+ [cytosol] | several | - | WP_064540935.1 | -
GALCTt2rpp: D-galactarte transport via proton symport, reversible (periplasm) | D-Galactarate [periplasm] + H+ [periplasm] <-> D-Galactarate [cytosol] + H+ [cytosol] | several | - | WP_064540452.1 or WP_064543859.1 | -
GALt2pp: D-galactose transport in via proton symport (periplasm) | D-Galactose [periplasm] + H+ [periplasm] -> D-Galactose [cytosol] + H+ [cytosol] | several | - | WP_064543542.1 | -
GALTptspp: Galactitol transport via PEP:Pyr PTS (periplasm) | Phosphoenolpyruvate [cytosol] + Galactitol [periplasm] -> Galactitol 1-phosphate [cytosol] + Pyruvate [cytosol] | several | - | - | -
GALURt2rpp: D-galacturonate transport via proton symport, reversible (periplasm) | D-Galacturonate [periplasm] + H+ [periplasm] <-> D-Galacturonate [cytosol] + H+ [cytosol] | several | - | WP_064540396.1 or WP_064549035.1 | -
GAM6Pt6_2pp: D-Glucosamine 6-phosphate transport via phosphate antiport (periplasm) | 2 Phosphate [cytosol] + D-Glucosamine 6-phosphate [periplasm] -> D-Glucosamine 6-phosphate [cytosol] + 2 Phosphate [periplasm] | several | - | WP_064543227.1 | -
GAMptspp: D-glucosamine transport via PEP:Pyr PTS (periplasm) | Phosphoenolpyruvate [cytosol] + D-Glucosamine [periplasm] -> D-Glucosamine 6-phosphate [cytosol] + Pyruvate [cytosol] | several | - | (WP_034459025.1 and WP_064543414.1 and WP_064546086.1 and WP_064546088.1) or (WP_034459025.1 and WP_064544588.1 and WP_064546086.1 and WP_064546088.1 and WP_064546090.1) | -
GLCabcpp: D-glucose transport via ABC system (periplasm) | ATP [cytosol] + H2O [cytosol] + D-Glucose [periplasm] -> ADP [cytosol] + D-Glucose [cytosol] + H+ [cytosol] + Phosphate [cytosol] | several | 3.6.3.17 | WP_064545006.1 and WP_064545008.1 and WP_064545011.1 | -
GLCNt2rpp: D-gluconate transport via proton symport, reversible (periplasm) | D-Gluconate [periplasm] + H+ [periplasm] <-> D-Gluconate [cytosol] + H+ [cytosol] | several | - | WP_064542110.1 or WP_064542386.1 | -
GLCptspp: D-glucose transport via PEP:Pyr PTS (periplasm) | Phosphoenolpyruvate [cytosol] + D-Glucose [periplasm] -> D-Glucose 6-phosphate [cytosol] + Pyruvate [cytosol] | several | - | (WP_034459025.1 and WP_034459029.1) or (WP_034459025.1 and WP_034459029.1 and WP_064547802.1) or (WP_034459025.1 and WP_034459029.1 and WP_064544588.1 and WP_064547236.1) or (WP_034459025.1 and WP_034459029.1 and WP_064544588.1 and WP_064547802.1) or (WP_034459025.1 and WP_064543414.1 and WP_064546086.1 and WP_064546088.1) or (WP_034459025.1 and WP_064544588.1 and WP_064546086.1 and WP_064546088.1 and WP_064546090.1) | -
GLCRt2rpp: D-glucarate transport via proton symport, reversible (periplasm) | D-Glucarate [periplasm] + H+ [periplasm] <-> D-Glucarate [cytosol] + H+ [cytosol] | several | - | WP_064540452.1 or WP_064543859.1 | -
GLCt2pp: D-glucose transport in via proton symport (periplasm) | D-Glucose [periplasm] + H+ [periplasm] -> D-Glucose [cytosol] + H+ [cytosol] | several | - | WP_064543542.1 | -
GLCURt2rpp: D-glucuronate transport via proton symport, reversible (periplasm) | D-Glucuronate [periplasm] + H+ [periplasm] <-> D-Glucuronate [cytosol] + H+ [cytosol] | several | - | WP_064540396.1 or WP_064543839.1 or WP_064549035.1 | -
GLNabcpp: L-glutamine transport via ABC system (periplasm) | ATP [cytosol] + H2O [cytosol] + L-Glutamine [periplasm] -> ADP [cytosol] + L-Glutamine [cytosol] + H+ [cytosol] + Phosphate [cytosol] | several | 3.6.3.21 | (WP_064542117.1 and WP_064542120.1) or (WP_034457213.1 and WP_064541053.1 and WP_064548378.1) or (WP_034457213.1 and WP_064548378.1 and WP_064548380.1) | -
GLUabcpp: L-glutamate transport via ABC system (periplasm) | ATP [cytosol] + H2O [cytosol] + L-Glutamate [periplasm] -> ADP [cytosol] + L-Glutamate [cytosol] + H+ [cytosol] + Phosphate [cytosol] | several | 3.6.3.21 | (WP_064514184.1 and WP_064543009.1 and WP_064543011.1 and WP_064543014.1) or (WP_064543702.1 and WP_064548679.1 and WP_064548680.1 and WP_064548682.1) or (WP_064548677.1 and WP_064548679.1 and WP_064548680.1 and WP_064548682.1) | -
GLUABUTt7pp: 4-aminobutyrate/glutamate antiport (periplasm) | 4-Aminobutanoate [cytosol] + L-Glutamate [periplasm] <-> L-Glutamate [cytosol] + 4-Aminobutanoate [periplasm] | several | - | WP_064540976.1 | -
GLUt2rpp: L-glutamate transport via proton symport, reversible (periplasm) | L-Glutamate [periplasm] + H+ [periplasm] <-> L-Glutamate [cytosol] + H+ [cytosol] | several | - | WP_064544037.1 or WP_064545816.1 | -
GLUt4pp: Na+/glutamate symport (periplasm) | L-Glutamate [periplasm] + Sodium [periplasm] -> L-Glutamate [cytosol] + Sodium [cytosol] | several | - | WP_064541849.1 | -
GLYALDtpp: Glyceraldehyde facilitated diffusion (periplasm) | D-Glyceraldehyde [periplasm] <-> D-Glyceraldehyde [cytosol] | several | - | WP_064541709.1 | -
GLYBabcpp: Glycine betaine transport via ABC system (periplasm) | ATP [cytosol] + H2O [cytosol] + Glycine betaine [periplasm] -> ADP [cytosol] + Glycine betaine [cytosol] + H+ [cytosol] + Phosphate [cytosol] | several | - | (WP_064547258.1 and WP_064547260.1 and WP_064547264.1) or (WP_064547260.1 and WP_064547263.1 and WP_064547264.1) or (WP_064548406.1 and WP_064548408.1 and WP_064548410.1 and WP_064548412.1) | -
GLYBt2pp: Glycine betaine transport via proton symport (periplasm) | Glycine betaine [periplasm] + H+ [periplasm] -> Glycine betaine [cytosol] + H+ [cytosol] | several | - | WP_064543287.1 or WP_064546979.1 | -
GLYC2Pabcpp: Sn-Glycerol 2-phosphate transport via ABC system (periplasm) | ATP [cytosol] + H2O [cytosol] + Glycerol 2-phosphate [periplasm] -> ADP [cytosol] + Glycerol 2-phosphate [cytosol] + H+ [cytosol] + Phosphate [cytosol] | several | - | (WP_064542351.1 and WP_064542353.1 and WP_064542356.1 and WP_064542359.1) or (WP_064542351.1 and WP_064542353.1 and WP_064542356.1 and WP_064545772.1) | -
GLYC3Pabcpp: Sn-Glycerol 3-phosphate transport via ABC system (periplasm) | ATP [cytosol] + H2O [cytosol] + Glycerol 3-phosphate [periplasm] -> ADP [cytosol] + Glycerol 3-phosphate [cytosol] + H+ [cytosol] + Phosphate [cytosol] | several | 3.6.3.20 | (WP_064542351.1 and WP_064542353.1 and WP_064542356.1 and WP_064542359.1) or (WP_064542351.1 and WP_064542353.1 and WP_064542356.1 and WP_064545772.1) | -
GLYC3Pt6pp: Glycerol-3-phosphate : phosphate antiporter (periplasm) | Phosphate [cytosol] + Glycerol 3-phosphate [periplasm] -> Glycerol 3-phosphate [cytosol] + Phosphate [periplasm] | several | - | WP_064548596.1 | -
GLYCAt2rpp: D-glycerate transport via proton symport, reversible (periplasm) | (R)-Glycerate [periplasm] + H+ [periplasm] <-> (R)-Glycerate [cytosol] + H+ [cytosol] | several | - | WP_064540452.1 or WP_064543859.1 | -
GLYCLTt2rpp: Glycolate transport via proton symport, reversible (periplasm) | Glycolate [periplasm] + H+ [periplasm] <-> Glycolate [cytosol] + H+ [cytosol] | several | - | WP_064548880.1 | -
GLYCLTt4pp: Glycolate transport via sodium symport (periplasm) | Glycolate [periplasm] + Sodium [periplasm] -> Glycolate [cytosol] + Sodium [cytosol] | several | - | WP_064541152.1 | -
GLYCtpp: Glycerol transport via channel (periplasm) | Glycerol [cytosol] <-> Glycerol [periplasm] | several | - | WP_064541709.1 (can also be spontaneous) | -
GLYt2pp: Glycine transport in via proton symport (periplasm) | Glycine [periplasm] + H+ [periplasm] -> Glycine [cytosol] + H+ [cytosol] | several | - | WP_064540688.1 | -
GLYt4pp: Glycine transport in via sodium symport (periplasm) | Glycine [periplasm] + Sodium [periplasm] -> Glycine [cytosol] + Sodium [cytosol] | several | - | WP_064543394.1 | -
GSNt2pp: Guanosine transport in via proton symport (periplasm) | Guanosine [periplasm] + H+ [periplasm] -> Guanosine [cytosol] + H+ [cytosol] | several | - | WP_064539974.1 | -
GUAt2pp: Guanine transport in via proton symport (periplasm) | Guanine [periplasm] + H+ [periplasm] -> Guanine [cytosol] + H+ [cytosol] | several | - | WP_064541852.1 | -
H2Otpp: H2O transport via diffusion (periplasm) | H2O [periplasm] <-> H2O [cytosol] | several | - | WP_064548280.1 (can also be spontaneous) | -
H2St1pp: H2s transport (periplasm) | Hydrogen sulfide [cytosol] -> Hydrogen sulfide [periplasm] | several | - | none (spontaneous) | -
H2tpp: Hydrogen transport diffusion (periplasm) | H2 [periplasm] <-> H2 [cytosol] | several | - | none (spontaneous) | -
HCINNMt2rpp: 3-hydroxycinnamic acid transport via proton symport, reversible (periplasm) | 3-hydroxycinnamic acid [periplasm] + H+ [periplasm] <-> 3-hydroxycinnamic acid [cytosol] + H+ [cytosol] | several | - | - | -
HEXt2rpp: Hexanoate transport via proton symport, reversible (periplasm) | H+ [periplasm] + Hexanoate (n-C6:0) [periplasm] <-> H+ [cytosol] + Hexanoate (n-C6:0) [cytosol] | several | - | WP_064548575.1 | -
HISabcpp: L-histidine transport via ABC system (periplasm) | ATP [cytosol] + H2O [cytosol] + L-Histidine [periplasm] -> ADP [cytosol] + H+ [cytosol] + L-Histidine [cytosol] + Phosphate [cytosol] | several | 3.6.3.21 | (WP_064542117.1 and WP_064542120.1) or (WP_064514184.1 and WP_064543009.1 and WP_064543011.1 and WP_064543014.1) or (WP_064544775.1 and WP_064544777.1 and WP_064544779.1 and WP_064544890.1) | -
HISt2rpp: L-histidine reversible transport via proton symport (periplasm) | H+ [periplasm] + L-Histidine [periplasm] <-> H+ [cytosol] + L-Histidine [cytosol] | several | - | WP_064539886.1 | -
HOMt2pp: L-homoserineserine efflux via proton symport | L-Homoserine [cytosol] + H+ [periplasm] -> H+ [cytosol] + L-Homoserine [periplasm] | several | - | WP_064541494.1 or WP_064548373.1 | -
HPPPNt2rpp: 3-(3-hydroxyphenyl)propionate transport via proton symport, reversible (periplasm) | 3-(3-hydroxy-phenyl)propionate [periplasm] + H+ [periplasm] <-> 3-(3-hydroxy-phenyl)propionate [cytosol] + H+ [cytosol] | several | - | - | -